RNA biosynthesis > transcriptional regulation > C2C2 transcription factor superfamily > transcription factor (BBX-DBB)
Setaria viridis, MapMan bin assignment (PLAZA 5.0)

Identifier: 15.5.1.1
Parent bin: RNA biosynthesis > transcriptional regulation > C2C2 transcription factor superfamily

Genes assigned to this bin (10):
LOC117860857, LOC117851949, LOC117854856, LOC117847458, LOC117843757, LOC117846928, LOC117844970, LOC117862983, LOC117853251, LOC117864280
